# Photosynthesis > photophosphorylation > Cytb6/f to PS-I electron carriers > cytochrome hemoprotein (Cytc6a)

Organism: Panicum hallii
Source: MapMan bin assignment (PLAZA 5.0)

Genes assigned to this bin (1):
- Pahal.2G414100

Identifier: 1.1.3.2
Parent bin: Photosynthesis > photophosphorylation > Cytb6/f to PS-I electron carriers
